CDP-diacylglycerol biosynthesis in Marmota monax

Class: Phospholipid metabolism. Proteins placed by automatic annotation (unreviewed entries).

Sub-pathway: CDP-diacylglycerol from sn-glycerol 3-phosphate
Step 1 of 3: glycerol-3-phosphate 1-O-acyltransferase (EC 2.3.1.15). Genes: MONAX_5E023885 (A0A5E4CE01)
  sn-glycerol 3-phosphate + an acyl-CoA = a 1-acyl-sn-glycero-3-phosphate + CoA [RHEA:15325]
  sn-glycerol 3-phosphate + hexadecanoyl-CoA = 1-hexadecanoyl-sn-glycero-3-phosphate + CoA [RHEA:35723]
  sn-glycerol 3-phosphate + (9Z)-octadecenoyl-CoA = 1-(9Z-octadecenoyl)-sn-glycero-3-phosphate + CoA [RHEA:37199]
  dodecanoyl-CoA + sn-glycerol 3-phosphate = 1-dodecanoyl-sn-glycerol 3-phosphate + CoA [RHEA:35727]
  (9Z,12Z)-octadecadienoyl-CoA + sn-glycerol 3-phosphate = 1-(9Z,12Z)-octadecadienoyl-sn-glycero-3-phosphate + CoA [RHEA:37203]
  sn-glycerol 3-phosphate + octadecanoyl-CoA = 1-octadecanoyl-sn-glycero-3-phosphate + CoA [RHEA:37195]
  1-acyl-sn-glycero-3-phospho-(1'-sn-glycerol) + an acyl-CoA = a 1,2-diacyl-sn-glycero-3-phospho-(1'-sn-glycerol) + CoA [RHEA:33203]
Step 1 of 3: glycerol-3-phosphate 1-O-acyltransferase (EC 2.3.1.15). Genes: MONAX_5E023885 (A0A5E4CDC1)
  sn-glycerol 3-phosphate + an acyl-CoA = a 1-acyl-sn-glycero-3-phosphate + CoA [RHEA:15325]
  sn-glycerol 3-phosphate + hexadecanoyl-CoA = 1-hexadecanoyl-sn-glycero-3-phosphate + CoA [RHEA:35723]
  sn-glycerol 3-phosphate + (9Z)-octadecenoyl-CoA = 1-(9Z-octadecenoyl)-sn-glycero-3-phosphate + CoA [RHEA:37199]
  (9Z,12Z)-octadecadienoyl-CoA + sn-glycerol 3-phosphate = 1-(9Z,12Z)-octadecadienoyl-sn-glycero-3-phosphate + CoA [RHEA:37203]
  dodecanoyl-CoA + sn-glycerol 3-phosphate = 1-dodecanoyl-sn-glycerol 3-phosphate + CoA [RHEA:35727]
  sn-glycerol 3-phosphate + octadecanoyl-CoA = 1-octadecanoyl-sn-glycero-3-phosphate + CoA [RHEA:37195]
  1-acyl-sn-glycero-3-phospho-(1'-sn-glycerol) + an acyl-CoA = a 1,2-diacyl-sn-glycero-3-phospho-(1'-sn-glycerol) + CoA [RHEA:33203]
Step 3 of 3: phosphatidate cytidylyltransferase (EC 2.7.7.41). Genes: MONAX_5E024979 (A0A5E4CRU2)
  a 1,2-diacyl-sn-glycero-3-phosphate + CTP + H(+) = a CDP-1,2-diacyl-sn-glycerol + diphosphate [RHEA:16229]
Step 3 of 3: phosphatidate cytidylyltransferase (EC 2.7.7.41). Genes: MONAX_5E024979 (A0A5E4CR32)
  a 1,2-diacyl-sn-glycero-3-phosphate + CTP + H(+) = a CDP-1,2-diacyl-sn-glycerol + diphosphate [RHEA:16229]
  1,2-di-(5Z,8Z,11Z,14Z)-eicosatetraenoyl-sn-glycero-3-phosphate + CTP + H(+) = 1,2-di-(5Z,8Z,11Z,14Z-eicosatetraenoyl)-sn-glycero-3-cytidine-5'-diphosphate + diphosphate [RHEA:45656]
  1-octadecanoyl-2-(9Z-octadecenoyl)-sn-glycero-3-phosphate + CTP + H(+) = 1-octadecanoyl-2-(9Z-octadecenoyl)-sn-glycero-3-cytidine-5'-diphosphate + diphosphate [RHEA:45664]
  1-octadecanoyl-2-(9Z,12Z-octadecadienoyl)-sn-glycero-3-phosphate + CTP + H(+) = 1-octadecanoyl-2-(9Z,12Z-octadecadienoyl)-sn-glycero-3-cytidine-5'-diphosphate + diphosphate [RHEA:45660]
  1-octadecanoyl-2-(5Z,8Z,11Z,14Z-eicosatetraenoyl)-sn-glycero-3-phosphate + CTP + H(+) = 1-octadecanoyl-2-(5Z,8Z,11Z,14Z-eicosatetraenoyl)-sn-glycero-3-cytidine-5'-diphosphate + diphosphate [RHEA:45648]
  1,2-di-(9Z,12Z-octadecadienoyl)-sn-glycero-3-phosphate + CTP + H(+) = 1,2-di-(9Z,12Z-octadecadienoyl)-sn-glycero-3-cytidine-5'-diphosphate + diphosphate [RHEA:45672]
  1-hexadecanoyl-2-(5Z,8Z,11Z,14Z-eicosatetraenoyl)-sn-glycero-3-phosphate + CTP + H(+) = 1-hexadecanoyl-2-(5Z,8Z,11Z,14Z-eicosatetraenoyl)-sn-glycero-3-cytidine-5'-diphosphate + diphosphate [RHEA:45652]
  1-octadecanoyl-2-(4Z,7Z,10Z,13Z,16Z,19Z-docosahexaenoyl)-sn-glycero-3-phosphate + CTP + H(+) = 1-octadecanoyl-2-(4Z,7Z,10Z,13Z,16Z,19Z-docosahexaenoyl)-sn-glycero-3-cytidine-5'-diphosphate + diphosphate [RHEA:45668]
  1,2-di-(9Z-octadecenoyl)-sn-glycero-3-phosphate + CTP + H(+) = 1,2-di-(9Z-octadecenoyl)-sn-glycero-3-cytidine-5'-diphosphate + diphosphate [RHEA:45676]
Step 3 of 3: phosphatidate cytidylyltransferase (EC 2.7.7.41). Genes: MONAX_5E003648 (A0A5E4A5L0)
  a 1,2-diacyl-sn-glycero-3-phosphate + CTP + H(+) = a CDP-1,2-diacyl-sn-glycerol + diphosphate [RHEA:16229]
  1,2-di-(9Z-octadecenoyl)-sn-glycero-3-phosphate + CTP + H(+) = 1,2-di-(9Z-octadecenoyl)-sn-glycero-3-cytidine-5'-diphosphate + diphosphate [RHEA:45676]
  1-octadecanoyl-2-(9Z,12Z-octadecadienoyl)-sn-glycero-3-phosphate + CTP + H(+) = 1-octadecanoyl-2-(9Z,12Z-octadecadienoyl)-sn-glycero-3-cytidine-5'-diphosphate + diphosphate [RHEA:45660]
  1-octadecanoyl-2-(4Z,7Z,10Z,13Z,16Z,19Z-docosahexaenoyl)-sn-glycero-3-phosphate + CTP + H(+) = 1-octadecanoyl-2-(4Z,7Z,10Z,13Z,16Z,19Z-docosahexaenoyl)-sn-glycero-3-cytidine-5'-diphosphate + diphosphate [RHEA:45668]
  1,2-di-(9Z,12Z-octadecadienoyl)-sn-glycero-3-phosphate + CTP + H(+) = 1,2-di-(9Z,12Z-octadecadienoyl)-sn-glycero-3-cytidine-5'-diphosphate + diphosphate [RHEA:45672]
  1,2-di-(5Z,8Z,11Z,14Z)-eicosatetraenoyl-sn-glycero-3-phosphate + CTP + H(+) = 1,2-di-(5Z,8Z,11Z,14Z-eicosatetraenoyl)-sn-glycero-3-cytidine-5'-diphosphate + diphosphate [RHEA:45656]
  1-octadecanoyl-2-(5Z,8Z,11Z,14Z-eicosatetraenoyl)-sn-glycero-3-phosphate + CTP + H(+) = 1-octadecanoyl-2-(5Z,8Z,11Z,14Z-eicosatetraenoyl)-sn-glycero-3-cytidine-5'-diphosphate + diphosphate [RHEA:45648]
  1-hexadecanoyl-2-(5Z,8Z,11Z,14Z-eicosatetraenoyl)-sn-glycero-3-phosphate + CTP + H(+) = 1-hexadecanoyl-2-(5Z,8Z,11Z,14Z-eicosatetraenoyl)-sn-glycero-3-cytidine-5'-diphosphate + diphosphate [RHEA:45652]
  1-octadecanoyl-2-(9Z-octadecenoyl)-sn-glycero-3-phosphate + CTP + H(+) = 1-octadecanoyl-2-(9Z-octadecenoyl)-sn-glycero-3-cytidine-5'-diphosphate + diphosphate [RHEA:45664]

Not placed at a step:
Other members. Genes: MONAX_5E024240 (A0A5E4B2V9)
